Organism: Octadecabacter temperatus. Proteins placed by automatic annotation (unreviewed entries).

Sub-pathway: sirohydrochlorin from precorrin-2
Step 1 of 1: precorrin-2 dehydrogenase (EC 1.3.1.76). Genes: cysG_1 (OSB_12850, A0A0K0Y4H8), cysG_2 (OSB_14740, A0A0K0Y582)
  precorrin-2 + NAD(+) = sirohydrochlorin + NADH + 2 H(+) [RHEA:15613]

Not placed at a step:
Other members. Genes: cobA (OSB_16180, A0A0K0Y5N4)

Pathway: siroheme biosynthesis (porphyrin-containing compound metabolism) in Octadecabacter temperatus.
